Bacteroides fragilis BFG-604

Carbohydrate-active enzymes of this genome, by CAZy family (locus or protein name [GenBank protein]).
Taxonomy ID: 817
Lineage: cellular organisms; Bacteria; Pseudomonadati; FCB group; Bacteroidota/Chlorobiota group; Bacteroidota; Bacteroidia; Bacteroidales; Bacteroidaceae; Bacteroides
Glycoside Hydrolases (GH) in 155 proteins; GlycosylTransferases (GT) in 99 proteins; Polysaccharide Lyases (PL) in 2 proteins; Carbohydrate Esterases (CE) in 6 proteins; Carbohydrate-Binding Modules (CBM) in 28 proteins

GH2
  NXV67_11520 [UVR80914.1]
  NXV67_18725 [UVR82257.1]
  NXV67_05125 [UVR83679.1]
  NXV67_06930 [UVR84017.1]
  NXV67_17980 [UVR82116.1]
  NXV67_11505 [UVR80912.1]
  NXV67_04260 [UVR83515.1]
  NXV67_11480 [UVR80907.1]
  NXV67_07835 [UVR84187.1]
  NXV67_11150 [UVR80844.1]
  NXV67_07860 [UVR84192.1]
  NXV67_04930 [UVR83641.1]
  NXV67_04910 [UVR83637.1]
  NXV67_03720 [UVR83415.1]
GH2+CBM32
  NXV67_06190 [UVR83878.1]
  NXV67_12200 [UVR81034.1]
GH3
  NXV67_07405 [UVR84106.1]
  NXV67_04900 [UVR83635.1]
  NXV67_05905 [UVR83824.1]
  NXV67_07880 [UVR84196.1]
  NXV67_17130 [UVR81957.1]
  NXV67_17105 [UVR81952.1]
  NXV67_07445 [UVR84704.1]
  NXV67_21265 [UVR82729.1]
  NXV67_05910 [UVR83825.1]
  NXV67_02515 (BglX) [UVR83190.1]
  NXV67_05180 (BglX) [UVR83690.1]
GH5
  NXV67_07440 [UVR84113.1]
GH13
  NXV67_18060 (PulA) [UVR82131.1]
  NXV67_18330 [UVR82180.1]
  NXV67_17800 [UVR82081.1]
  NXV67_14255 [UVR81421.1]
GH16
  NXV67_18230 [UVR82160.1]
  NXV67_02360 [UVR83159.1]
  NXV67_10790 [UVR80776.1]
  NXV67_06450 [UVR83927.1]
GH18
  NXV67_09765 [UVR84553.1]
  NXV67_20300 [UVR82549.1]
GH20
  NXV67_11495 [UVR80910.1]
  NXV67_18035 [UVR82126.1]
  NXV67_05130 [UVR83680.1]
  NXV67_08335 [UVR84283.1]
  NXV67_17985 [UVR82117.1]
  NXV67_11485 [UVR80908.1]
  NXV67_18000 [UVR82119.1]
  NXV67_06950 [UVR84021.1]
  NXV67_11465 [UVR80904.1]
  NXV67_21255 [UVR82727.1]
  NXV67_13150 [UVR81212.1]
GH23
  NXV67_20065 [UVR82505.1]
  NXV67_17740 [UVR82071.1]
GH23+CBM50
  NXV67_07105 [UVR84050.1]
GH24
  NXV67_06785 [UVR83989.1]
  NXV67_19425 [UVR82390.1]
GH25
  NXV67_17260 [UVR81982.1]
GH26
  NXV67_07470 [UVR84118.1]
  NXV67_07435 [UVR84112.1]
GH27
  NXV67_10305 [UVR84655.1]
  NXV67_02620 [UVR83208.1]
GH27+CBM35
  NXV67_04635 [UVR83586.1]
GH29
  NXV67_07620 [UVR84145.1]
  NXV67_17975 [UVR82115.1]
  NXV67_06925 [UVR84016.1]
  NXV67_07650 [UVR84151.1]
  NXV67_03715 [UVR83414.1]
  NXV67_11410 [UVR84725.1]
  NXV67_18705 [UVR82253.1]
  NXV67_21155 [UVR82708.1]
  NXV67_18925 [UVR82294.1]
GH31
  NXV67_09885 [UVR84575.1]
  NXV67_09425 [UVR84488.1]
  NXV67_05835 [UVR83810.1]
GH31+CBM32
  NXV67_08850 [UVR84381.1]
GH32
  NXV67_03350 [UVR83344.1]
  NXV67_18545 [UVR82221.1]
GH33
  NXV67_00465 [UVR82821.1]
GH35
  NXV67_06195 [UVR83879.1]
  NXV67_00890 [UVR82899.1]
GH35+CBM32
  NXV67_00235 [UVR82778.1]
GH36
  NXV67_07615 [UVR84144.1]
  NXV67_05830 [UVR83809.1]
  NXV67_04690 [UVR83596.1]
GH38
  NXV67_04940 [UVR83643.1]
GH43
  NXV67_04925 [UVR83640.1]
  NXV67_04965 [UVR83648.1]
  NXV67_09435 [UVR84490.1]
  NXV67_04895 [UVR83634.1]
  NXV67_05015 [UVR83658.1]
  NXV67_21030 [UVR82685.1]
  NXV67_02495 [UVR83186.1]
GH43+CBM6
  NXV67_05010 [UVR83657.1]
GH43+CBM91
  NXV67_06200 [UVR83880.1]
GH51+GH120
  NXV67_17100 [UVR81951.1]
GH57
  NXV67_08175 [UVR84253.1]
GH63
  NXV67_11600 [UVR80930.1]
GH65
  NXV67_18405 [UVR82195.1]
GH73
  NXV67_13845 [UVR81344.1]
GH73+CBM50+CBM50
  NXV67_10345 [UVR80689.1]
GH76
  NXV67_19775 [UVR82450.1]
  NXV67_04975 [UVR83650.1]
  NXV67_04905 [UVR83636.1]
GH78
  NXV67_06065 [UVR83855.1]
  NXV67_05075 [UVR83669.1]
GH84
  NXV67_00920 [UVR82902.1]
GH88
  NXV67_05140 [UVR83682.1]
GH89
  NXV67_06340 [UVR83906.1]
GH92
  NXV67_04990 [UVR83653.1]
  NXV67_11585 [UVR80927.1]
  NXV67_06900 [UVR84011.1]
  NXV67_07055 [UVR84040.1]
  NXV67_18895 [UVR82288.1]
  NXV67_07070 [UVR84043.1]
  NXV67_07050 [UVR84039.1]
  NXV67_11500 [UVR80911.1]
  NXV67_00185 [UVR82769.1]
GH95
  NXV67_02965 [UVR83274.1]
  NXV67_07855 [UVR84191.1]
  NXV67_03005 [UVR83282.1]
  NXV67_06175 [UVR83875.1]
GH97
  NXV67_19745 [UVR82444.1]
  NXV67_09235 [UVR84453.1]
  NXV67_00745 [UVR82871.1]
  NXV67_09740 [UVR84549.1]
GH109
  NXV67_07940 [UVR84208.1]
  NXV67_07845 [UVR84189.1]
GH110
  NXV67_07805 (GlaB) [UVR84181.1]
  NXV67_02955 [UVR83272.1]
  NXV67_02995 [UVR83280.1]
GH115
  NXV67_06025 [UVR83848.1]
GH123
  NXV67_01905 [UVR83076.1]
GH125
  NXV67_04995 [UVR83654.1]
  NXV67_11605 [UVR80931.1]
GH127
  NXV67_02595 [UVR83204.1]
  NXV67_02545 [UVR83194.1]
  NXV67_05065 [UVR83667.1]
GH130
  NXV67_09785 [UVR84557.1]
  NXV67_07475 [UVR84119.1]
GH133
  NXV67_08165 [UVR84251.1]
GH142
  NXV67_19755 [UVR82446.1]
GH144
  NXV67_02500 [UVR83187.1]
  NXV67_05175 [UVR83689.1]
GH154
  NXV67_05120 [UVR83678.1]
GH159
  NXV67_20795 [UVR82642.1]
GH171
  NXV67_05325 [UVR83715.1]
  NXV67_05365 [UVR83723.1]
GH172
  NXV67_03335 [UVR83341.1]
  NXV67_01990 [UVR83092.1]
GH181
  NXV67_17265 [UVR81983.1]
GH182
  NXV67_03135 [UVR83308.1]
GT1
  NXV67_17625 [UVR82049.1]
GT2
  NXV67_10590 (fragment) [UVR80736.1]
  NXV67_19075 [UVR82323.1]
  NXV67_12560 [UVR81101.1]
  NXV67_19565 [UVR82414.1]
  NXV67_04415 [UVR83545.1]
  NXV67_11975 [UVR80992.1]
  NXV67_20470 [UVR84785.1]
  NXV67_05345 [UVR83719.1]
  NXV67_03225 [UVR83326.1]
  NXV67_12555 [UVR81100.1]
  NXV67_05570 [UVR84692.1]
  NXV67_00045 [UVR82742.1]
  NXV67_10105 [UVR84618.1]
  NXV67_07290 [UVR84084.1]
  NXV67_10595 [UVR80737.1]
  NXV67_10635 [UVR80745.1]
  NXV67_15350 [UVR81620.1]
  NXV67_01010 [UVR82919.1]
  NXV67_19085 [UVR82325.1]
  NXV67_12520 [UVR81093.1]
  NXV67_03595 [UVR83391.1]
  NXV67_15340 [UVR81618.1]
  NXV67_12545 [UVR81098.1]
  NXV67_10615 [UVR80741.1]
  NXV67_10100 [UVR84617.1]
  NXV67_19080 (fragment) [UVR82324.1]
  NXV67_17400 [UVR82009.1]
  NXV67_11970 [UVR80991.1]
  NXV67_16620 [UVR81863.1]
  NXV67_20505 [UVR82587.1]
  NXV67_09205 [UVR84448.1]
  NXV67_10600 [UVR80738.1]
  NXV67_04420 [UVR83546.1]
  NXV67_12505 [UVR84737.1]
GT3
  NXV67_16325 [UVR81810.1]
GT4
  NXV67_19115 [UVR82331.1]
  NXV67_08635 [UVR84341.1]
  NXV67_15320 [UVR81614.1]
  NXV67_16650 [UVR81867.1]
  NXV67_03200 [UVR83321.1]
  NXV67_20500 [UVR82586.1]
  NXV67_12530 [UVR81095.1]
  NXV67_16610 [UVR81861.1]
  NXV67_07340 (fragment) [UVR84094.1]
  NXV67_08675 [UVR84349.1]
  NXV67_03615 [UVR83395.1]
  NXV67_15325 [UVR81615.1]
  NXV67_12525 [UVR81094.1]
  NXV67_00370 [UVR82802.1]
  NXV67_01065 [UVR82930.1]
  NXV67_15330 [UVR81616.1]
  NXV67_00330 [UVR82794.1]
  NXV67_18890 [UVR82287.1]
  NXV67_11985 [UVR80994.1]
  NXV67_07315 [UVR84089.1]
  NXV67_19100 [UVR82328.1]
  NXV67_00385 [UVR82805.1]
  NXV67_02675 [UVR83219.1]
  NXV67_08170 [UVR84252.1]
  NXV67_07330 [UVR84092.1]
  NXV67_03220 [UVR83325.1]
  NXV67_12005 [UVR80998.1]
  NXV67_16600 [UVR81859.1]
  NXV67_10625 [UVR80743.1]
GT4+GT8
  NXV67_03195 [UVR83320.1]
GT5
  NXV67_08185 (fragment) [UVR84255.1]
GT8
  NXV67_02680 [UVR83220.1]
  NXV67_04405 [UVR83543.1]
GT10
  NXV67_01015 [UVR82920.1]
  NXV67_00345 [UVR82797.1]
GT11
  NXV67_11955 [UVR80988.1]
GT19
  NXV67_07130 (LpxB) [UVR84055.1]
GT23
  NXV67_16595 [UVR81858.1]
GT26
  NXV67_16655 [UVR81868.1]
GT28
  NXV67_04785 (MurG) [UVR83614.1]
GT30
  NXV67_01885 [UVR83072.1]
GT32
  NXV67_20475 [UVR82583.1]
GT35
  NXV67_16320 [UVR81809.1]
GT51
  NXV67_12255 (MtgA) [UVR81045.1]
  NXV67_05815 [UVR83806.1]
  NXV67_14175 [UVR81406.1]
  NXV67_09965 (PbpC) [UVR84591.1]
GT111
  NXV67_16640 [UVR81866.1]
GT119
  NXV67_04790 [UVR83615.1]
  NXV67_01300 (RodA) [UVR82970.1]
GT121
  NXV67_19120 [UVR82332.1]
GT122
  NXV67_10090 [UVR84615.1]
  NXV67_20485 [UVR84786.1]
GTnc
  NXV67_08615 [UVR84337.1]
  NXV67_03620 [UVR83396.1]
  NXV67_08655 [UVR84345.1]
  NXV67_20480 (fragment) [UVR82584.1]
  NXV67_20490 [UVR82585.1]
  NXV67_10815 [UVR80780.1]
  NXV67_06390 [UVR83915.1]
  NXV67_06385 [UVR83914.1]
  NXV67_00380 [UVR82804.1]
PL8
  NXV67_10795 [UVR80777.1]
PL33
  NXV67_05145 [UVR83683.1]
CE4
  NXV67_03930 [UVR83453.1]
CE9
  NXV67_17345 (NagA) [UVR81999.1]
  NXV67_16395 (NagA) [UVR81819.1]
CE11
  NXV67_07725 [UVR84165.1]
CE20
  NXV67_19750 [UVR82445.1]
  NXV67_11475 [UVR80906.1]
CBM6
  NXV67_07430 [UVR84111.1]
CBM20+CBM20+GH77
  NXV67_00020 [UVR82737.1]
CBM32
  NXV67_21100 [UVR82699.1]
  NXV67_06920 [UVR84015.1]
  NXV67_17275 [UVR81985.1]
CBM48+GH13
  NXV67_14250 [UVR81420.1]
CBM50
  NXV67_00575 [UVR82843.1]
CBM50+CBM50+CBM50
  NXV67_15525 [UVR81655.1]
CBM62
  NXV67_03810 [UVR83430.1]
CBM66+GH51
  NXV67_05070 [UVR83668.1]
CBM93+GH33
  NXV67_11460 [UVR80903.1]
CBM98+CBM48+GH13
  NXV67_18375 [UVR82189.1]
CBMnc
  NXV67_17550 [UVR82036.1]
  NXV67_17545 [UVR84764.1]
  NXV67_05500 [UVR83749.1]
  NXV67_17280 [UVR81986.1]
  NXV67_12070 [UVR81010.1]
  NXV67_06560 [UVR83947.1]